Oxidative phosphorylation - Kaistella flava (ex Peng et al. 2021)
KEGG pathway kfa00190
Organism: Kaistella flava (ex Peng et al. 2021) (Prokaryotes > Bacteria > Bacteroidota > Kaistella)
Genes are placed on KEGG's reference pathway by orthology. The organism may not use every step.
Only part of this genome's gene assignments is listed here.
Class: Metabolism > Energy metabolism

[Reactions]
  Succinate + Quinone => Fumarate + Hydroquinone. Quinone + Succinate <=> Hydroquinone + Fumarate (R02164, EC 1.3.5.1). Catalysed by succinate dehydrogenase flavoprotein subunit: Q73A0000_14500; succinate dehydrogenase iron-sulfur subunit: Q73A0000_14505; succinate dehydrogenase cytochrome b subunit: Q73A0000_14495.
  Ubiquinone + NADH + H+ => Ubiquinol + NAD+. Ubiquinone + NADH + H+ + 4 H+ <=> Ubiquinol + NAD+ + 4 H+ (R11945, EC 7.1.1.2). Catalysed by NADH-quinone oxidoreductase subunit A: Q73A0000_00955; NADH-quinone oxidoreductase subunit B: Q73A0000_00950; NADH-quinone oxidoreductase subunit C: Q73A0000_00945; NADH-quinone oxidoreductase subunit D: Q73A0000_00940; NADH-quinone oxidoreductase subunit E: Q73A0000_00935; NADH-quinone oxidoreductase subunit F: nuoF (Q73A0000_00930); NADH-quinone oxidoreductase subunit G: Q73A0000_00920; NADH-quinone oxidoreductase subunit H: nuoH (Q73A0000_00915); NADH-quinone oxidoreductase subunit I: Q73A0000_00910; NADH-quinone oxidoreductase subunit J: Q73A0000_00905; NADH-quinone oxidoreductase subunit K: nuoK (Q73A0000_00900); NADH-quinone oxidoreductase subunit L: nuoL (Q73A0000_00895); NADH-quinone oxidoreductase subunit M: Q73A0000_00890.

[Other genes on the map]
  Q73A0000_09080: cytochrome oxidase subunit I [K00404; EC 7.1.1.9]
  ppk1 (Q73A0000_15190): polyphosphate kinase 1 [K00937; EC 2.7.4.1]
  Q73A0000_02960: inorganic pyrophosphatase [K01507; EC 3.6.1.1]
  Q73A0000_16335: F0F1 ATP synthase subunit C [K02110]
  Q73A0000_06285: F0F1 ATP synthase subunit alpha [K02111; EC 7.1.2.2, 7.2.2.1]
  Q73A0000_16345: alternate F1F0 ATPase, F1 subunit alpha [K02111; EC 7.1.2.2, 7.2.2.1]
  Q73A0000_03405: F0F1 ATP synthase subunit beta [K02112; EC 7.1.2.2, 7.2.2.1]
  Q73A0000_16310: F0F1 ATP synthase subunit beta [K02112; EC 7.1.2.2, 7.2.2.1]
  atpH (Q73A0000_06290): F-type H+-transporting ATPase subunit delta [K02113]
  Q73A0000_15950: NAD(P)/FAD-dependent oxidoreductase [K03885; EC 1.6.5.9]
  Q73A0000_16430: NAD(P)/FAD-dependent oxidoreductase [K03885; EC 1.6.5.9]
  ccoN (Q73A0000_13445): cytochrome-c oxidase, cbb3-type subunit I [K15862; EC 7.1.1.9]
  ppk2 (Q73A0000_16380): polyphosphate kinase 2 [K22468; EC 2.7.4.34]

[Modules complete in this genome]
  Cytochrome c oxidase, cbb3-type (M00156)
  F-type ATPase, prokaryotes and chloroplasts (M00157)
